Protein modification > targeting peptide maturation > plastid > plastidic signal peptidase (PLSP/TPP)
Gossypium hirsutum, MapMan bin assignment (PLAZA 5.0)

Identifier: 18.11.3.4
Parent bin: Protein modification > targeting peptide maturation > plastid

Genes assigned to this bin (7):
Gohir.A05G023900, Gohir.A05G237500, Gohir.A06G015400, Gohir.D05G025400, Gohir.D05G202100, Gohir.D05G239600, Gohir.D06G013500
